# Phenylalanine, tyrosine and tryptophan biosynthesis - Brevibacillus sedimenti
KEGG pathway ased00400
Organism: Brevibacillus sedimenti (Prokaryotes > Bacteria > Bacilli > Brevibacillus)
Projected from a reference pathway through KEGG orthologs, so not all of it need apply to this organism.
Only part of this genome's gene assignments is listed here.
Class: Metabolism > Amino acid metabolism

Shikimate pathway, phosphoenolpyruvate + erythrose-4P => chorismate (module M00022, complete in this genome):
1. Phosphoenolpyruvate + D-Erythrose 4-phosphate => 2-Dehydro-3-deoxy-D-arabino-heptonate 7-phosphate. Phosphoenolpyruvate + D-Erythrose 4-phosphate + H2O <=> 2-Dehydro-3-deoxy-D-arabino-heptonate 7-phosphate + Orthophosphate (R01826, EC 2.5.1.54). Catalysed by 3-deoxy-7-phosphoheptulonate synthase / chorismate mutase: IRT44_00745.
2. 2-Dehydro-3-deoxy-D-arabino-heptonate 7-phosphate => 3-Dehydroquinate. 2-Dehydro-3-deoxy-D-arabino-heptonate 7-phosphate <=> 3-Dehydroquinate + Orthophosphate (R03083, EC 4.2.3.4). Catalysed by 3-dehydroquinate synthase: aroB (IRT44_14420).
3. 3-Dehydroquinate <=> 3-Dehydroshikimate. 3-Dehydroquinate <=> 3-Dehydroshikimate + H2O (R03084, EC 4.2.1.10). Catalysed by 3-dehydroquinate dehydratase II: aroQ (IRT44_13640).
4. 3-Dehydroshikimate <=> Shikimate. Shikimate + NADP+ <=> 3-Dehydroshikimate + NADPH + H+ (R02413, EC 1.1.1.25). Catalysed by shikimate dehydrogenase: IRT44_12225.
5. Shikimate => Shikimate 3-phosphate. ATP + Shikimate <=> ADP + Shikimate 3-phosphate (R02412, EC 2.7.1.71). Catalysed by shikimate kinase: IRT44_13525.
6. Shikimate 3-phosphate <=> 5-O-(1-Carboxyvinyl)-3-phosphoshikimate. Phosphoenolpyruvate + Shikimate 3-phosphate <=> Orthophosphate + 5-O-(1-Carboxyvinyl)-3-phosphoshikimate (R03460, EC 2.5.1.19). Catalysed by 3-phosphoshikimate 1-carboxyvinyltransferase: aroA (IRT44_14470).
7. 5-O-(1-Carboxyvinyl)-3-phosphoshikimate => Chorismate. 5-O-(1-Carboxyvinyl)-3-phosphoshikimate <=> Chorismate + Orthophosphate (R01714, EC 4.2.3.5). Catalysed by chorismate synthase: aroC (IRT44_14415).

Tryptophan biosynthesis, chorismate => tryptophan (module M00023, partly present):
1. Chorismate => Anthranilate. Chorismate + Ammonia <=> Anthranilate + Pyruvate + H2O (R00985, EC 4.1.3.27). Catalysed by anthranilate synthase component I: trpE (IRT44_14430). Alternatively: Chorismate + L-Glutamine <=> Anthranilate + Pyruvate + L-Glutamate (R00986, EC 4.1.3.27). Catalysed by anthranilate synthase component I: trpE.
2. Anthranilate <=> N-(5-Phospho-D-ribosyl)anthranilate. N-(5-Phospho-D-ribosyl)anthranilate + Diphosphate <=> Anthranilate + 5-Phospho-alpha-D-ribose 1-diphosphate (R01073, EC 2.4.2.18). Catalysed by anthranilate phosphoribosyltransferase: IRT44_09990, trpD (IRT44_14435).
3. N-(5-Phospho-D-ribosyl)anthranilate <=> 1-(2-Carboxyphenylamino)-1-deoxy-D-ribulose 5-phosphate (R03509, EC 5.3.1.24). Catalysed by phosphoribosylanthranilate isomerase: IRT44_14445.
4. 1-(2-Carboxyphenylamino)-1-deoxy-D-ribulose 5-phosphate <=> Indoleglycerol phosphate. 1-(2-Carboxyphenylamino)-1-deoxy-D-ribulose 5-phosphate <=> Indoleglycerol phosphate + CO2 + H2O (R03508, EC 4.1.1.48). Catalysed by indole-3-glycerol phosphate synthase: trpC (IRT44_14440).
5. Indoleglycerol phosphate <=> L-Tryptophan. L-Serine + Indoleglycerol phosphate <=> L-Tryptophan + D-Glyceraldehyde 3-phosphate + H2O (R02722, EC 4.2.1.20). Catalysed by tryptophan synthase alpha chain: IRT44_14455; tryptophan synthase beta chain: trpB (IRT44_14450).

Phenylalanine biosynthesis, chorismate => phenylpyruvate => phenylalanine (module M00024, partly present):
1. Chorismate <=> Prephenate (R01715, EC 5.4.99.5). Catalysed by chorismate mutase: aroH (IRT44_14425); chorismate mutase: IRT44_11650; 3-deoxy-7-phosphoheptulonate synthase / chorismate mutase: IRT44_00745.
2. Prephenate => Phenylpyruvate. Prephenate <=> Phenylpyruvate + H2O + CO2 (R01373, EC 4.2.1.51). Catalysed by prephenate dehydratase: pheA (IRT44_11670).
3. Phenylpyruvate <=> L-Phenylalanine. L-Phenylalanine + 2-Oxoglutarate <=> Phenylpyruvate + L-Glutamate (R00694, EC 2.6.1.9). Catalysed by histidinol-phosphate aminotransferase: IRT44_14460.

Further reactions:
- 3-(4-Hydroxyphenyl)pyruvate <=> L-Tyrosine. L-Tyrosine + 2-Oxoglutarate <=> 3-(4-Hydroxyphenyl)pyruvate + L-Glutamate (R00734, EC 2.6.1.9). Catalysed by histidinol-phosphate aminotransferase: IRT44_14460.
- L-Arogenate => L-Phenylalanine. L-Arogenate <=> L-Phenylalanine + H2O + CO2 (R00691, EC 4.2.1.51). Catalysed by prephenate dehydratase: pheA.
- Indoleglycerol phosphate <=> Indole. Indoleglycerol phosphate <=> Indole + D-Glyceraldehyde 3-phosphate (R02340, EC 4.2.1.20). Catalysed by tryptophan synthase alpha chain: IRT44_14455; tryptophan synthase beta chain: trpB.
- Indole => L-Tryptophan. L-Serine + Indole <=> L-Tryptophan + H2O (R00674, EC 4.2.1.20). Catalysed by tryptophan synthase alpha chain: IRT44_14455; tryptophan synthase beta chain: trpB.
- L-Phenylalanine => L-Tyrosine. Tetrahydrobiopterin + L-Phenylalanine + Oxygen <=> Dihydrobiopterin + L-Tyrosine + H2O (R01795, EC 1.14.16.1). Catalysed by phenylalanine-4-hydroxylase: IRT44_15475.

Modules complete in this genome:
- Shikimate pathway, phosphoenolpyruvate + erythrose-4P => chorismate (M00022)
